GPCR ligand binding

Organism: Gallus gallus
Source: Reactome R-GGA-500792

Inferred computationally, by protein orthology, from the curated human pathway; names of forms and residue numbers follow that pathway's proteins.

References, PMID: 12761335, 12688373, 15251227

Part of: Signaling by GPCR
Child pathways:
- Class B/2 (Secretin family receptors)
- Class A/1 (Rhodopsin-like receptors)
- Class C/3 (Metabotropic glutamate/pheromone receptors)

Members (sub-pathways included) (277): 10694, 2182, 2213, 8967, 9208, 9250, A0A8V0XK43, A0A8V0XN90, A0A8V0Z5M2, A0A8V1A8S3, A0A8V1ABB4, A6QR74, ACKR1, ACKR4, ADCYAP1, ADCYAP1R1, ADORA1, ADORA2A, ADORA2B, ADORA3, ADRA1A, ADRA1B, ADRA1D, ADRA2A, ADRA2B, ADRA2C, ADRB1, ADRB2, ADRB3, AGT, AGTR1, AGTR2, APLN, APLNR1, ASPR, AVPR1B, BDKRB1, BRS3, C3, C3AR1L, CALCA, CALCR, CALCRL, CASR, CCK, CCK1R, CCL20, CCL4, CCLI5, CCLI8, CCLL4, CCR10, CCR2, CCR4, CCR5, CCR6, CCR7, CCR9, CGA, CHRM2, CHRM4, CHRM5, CMKLR1, CNR1, CNR2, CRH, CRHBP, CRHR1, CRHR2, CX3CL1, CX3CR1, CXCL12, CXCL13, CXCL13L3, CXCL8, CXCR1, CXCR4, CXCR5, CYSLTR1, CYSLTR2, D1A, DRD2, DRD3, DRD4, EDN2, EDN3, EDNRA, EDNRB, EP3, EP4, F1NEH2, F2, F2RL1, F2RL2, FFAR2L7, FSHB, FSHR, GAL, GALR1L, GALR2, GALR3, GCG, GCGR, GHRH, GHRHR, GIP, GIPR, GLP2R, GNRH1, GNRHR3, GPER1, GPR1, GPR132, GPR143, GPR17, GPR18, GPR183, GPR37, GPR37L1, GPR4, GPR55, GPR65, GPRC6A, GR42L6, GRM1, GRM2, GRM3, GRM4, GRM5, GRM7, GRM8, GRP, GRPR, HRH1, HRH2, HRH3, HTR1A, HTR1B, HTR1D, HTR1E, HTR1F, HTR2A, HTR2C, HTR2b, HTR4, HTR5A, HTR6, HTR7, IAPP, IL8L1, KEL, KNG1, LOC101747503, LOC107049761, LOC107051813, LOC112531231, LOC112531260, LOC121106433, LOC121107853, LOC121110414, LOC121111891, LOC416197, LOC422147, LOC428525, LOC430746, LPAR1, LPAR2, LPAR3, LPAR4, LPAR5, LPAR6, MC1R, MC2R, MC3R, MC4R, MC5R, MLN, MLNR, MTNR1A, MTNR1B, NLN, NMB, NMBR, NMUR1, NMUR2, NPB, NPBWR1, NPBWR2, NPS, NPSR1, NPW, NPY, NPY1R, NPY2R, NPY4R, NPY5R, NTS, NTSR1, OPN1LW, OPN4, OPN5, OPRD1, OPRK1, OPRL1, OPRM1, OXGR1, OXT, OXTR, P2RY1, P2RY12, P2RY13, P2RY14, P2RY2, P2RY3, P2RY4, PDYN, PENK, PLPPR1, PLPPR3, PLPPR4, PLPPR5, PMCH, PNOC, POMC, PROK1, PROK2, PROKR1, PSAP, PTAFR, PTGER2, PTGFR, PTH, PTH1R, PTHLH, QRFPR, RAMP3, RBM44, RCJMB04_31m22, RGR, RHO, RRH, S1PR1, S1PR2, S1PR3, S1PR4, SS1R, SS2R, SS4R, SST7, SSTR3, SSTR5, SUCNR1, TAAR1, TAAR2, TAAR5, TAC1, TACR2, TAS1R1, TAS1R3, TAS2R40, TAS2R7, TBXA2R, TRH, TRHR, TSHB, TSHR, UCN3, UTS2, UTS2B, UTS2R, VIP, VIPR1, VIPR2, VT4, XCR1, XK, cOpn3m